Path2Models BMID000000140964: Biosynthesis of ansamycins
Organism: Vitis vinifera
1 reaction and 1 gene.
The model assigns no subsystems; reactions are grouped by the KEGG pathway of their KEGG reaction, so a group may be only a fragment of its pathway. Arrows are two-way because the pipeline did not curate directions.

- sedoheptulose 7-phosphate(2-) + 1-deoxy-1-imino-D-erythrose 4-phosphate <=> 3-amino-3-deoxy-D-fructose 6-phosphate + D-ribose 5-phosphate in the intracellular. sedoheptulose-7-phosphate:D-glyceraldehyde-3-phosphate glycolaldehydetransferase (EC 2.2.1.-, 2.2.1.1), encoded by LOC100248004.